Non-homologous end-joining - Caretta caretta (Loggerhead turtle)
KEGG pathway ccay03450
Organism: Caretta caretta (Loggerhead turtle) (Eukaryotes > Animals > Reptiles > Testudines)
Projected from a reference pathway through KEGG orthologs, so not all of it need apply to this organism.
Class: Genetic Information Processing > Replication and repair

Genes
* DNTT (125640412): LOW QUALITY PROTEIN: DNA nucleotidylexotransferase [K00977; EC 2.7.7.31]
* POLL (125639686): DNA polymerase lambda isoform X1 [K03512; EC 2.7.7.7, 4.2.99.-]
* POLM (125626510): DNA-directed DNA/RNA polymerase mu isoform X1 [K03513; EC 2.7.7.7]
* 125632937: flap endonuclease 1-like isoform X1 [K04799; EC 3.1.-.-]
* FEN1 (125638475): flap endonuclease 1 [K04799; EC 3.1.-.-]
* PRKDC (125632423): DNA-dependent protein kinase catalytic subunit isoform X1 [K06642; EC 2.7.11.1]
* LIG4 (125638744): DNA ligase 4 [K10777; EC 6.5.1.1]
* MRE11 (125633630): double-strand break repair protein MRE11 isoform X1 [K10865]
* RAD50 (125641419): DNA repair protein RAD50 isoform X1 [K10866; EC 3.6.-.-]
* XRCC6 (125629867): X-ray repair cross-complementing protein 6 [K10884]
* XRCC5 (125644802): X-ray repair cross-complementing protein 5 isoform X1 [K10885]
* XRCC4 (125636471): DNA repair protein XRCC4 isoform X1 [K10886]
* DCLRE1C (125630499): protein artemis isoform X1 [K10887; EC 3.1.-.-]
* NHEJ1 (125644605): non-homologous end-joining factor 1 [K10980]
